# IL1RL2
Organism: Homo sapiens

Predicted complexes listed under this subunit:
MYO1F, IL1RL2 [hu.MAP3]
MYO1F, VEGFD, IL1RL2 [hu.MAP3]
DNAJC6, GNAT1, IL1RL2 [hu.MAP2]
MYO1F, STYK1, IRF7, IL1RL2 [hu.MAP3]